Protein homeostasis > protein quality control > ribosome-associated chaperone activities > NAC chaperone heterodimer > subunit beta
Coffea canephora, MapMan bin assignment (PLAZA 5.0)

Identifier: 19.1.2.1.2
Parent bin: Protein homeostasis > protein quality control > ribosome-associated chaperone activities > NAC chaperone heterodimer

Genes assigned to this bin (3):
- Cc00_g05120
- Cc10_g10820
- Cc10_g10810
